A KEGG organism pathway
Organism: Pseudomonas qingdaonensis (Prokaryotes > Bacteria > other Gammaproteobacteria > Pseudomonas)
Derived from the reference map by orthology, which does not show that the pathway is active here.
Only part of this genome's gene assignments is listed here.

Reaction sequence 1 (genes listed for only part of it)
Step 1: Palmitoyl-CoA => trans-Hexadec-2-enoyl-CoA. Palmitoyl-CoA + FAD <=> trans-Hexadec-2-enoyl-CoA + FADH2 (R01279, EC 1.3.8.7). Catalysed by acyl-CoA dehydrogenase: KH389_16640.
Step 2: trans-Hexadec-2-enoyl-CoA <=> (S)-3-Hydroxyhexadecanoyl-CoA. (S)-3-Hydroxyhexadecanoyl-CoA <=> trans-Hexadec-2-enoyl-CoA + H2O (R04738, EC 4.2.1.17). Catalysed by enoyl-CoA hydratase: KH389_09970, KH389_15280; 3-hydroxyacyl-CoA dehydrogenase / enoyl-CoA hydratase / 3-hydroxybutyryl-CoA epimerase / enoyl-CoA isomerase: fadB (KH389_18565).
Step 3: (S)-3-Hydroxyhexadecanoyl-CoA <=> 3-Oxopalmitoyl-CoA. (S)-3-Hydroxyhexadecanoyl-CoA + NAD+ <=> 3-Oxopalmitoyl-CoA + NADH + H+ (R04737, EC 1.1.1.35). Catalysed by 3-hydroxyacyl-CoA dehydrogenase / enoyl-CoA hydratase / 3-hydroxybutyryl-CoA epimerase / enoyl-CoA isomerase: fadB.
Step 4: 3-Oxopalmitoyl-CoA <=> Tetradecanoyl-CoA + Acetyl-CoA. Tetradecanoyl-CoA + Acetyl-CoA <=> CoA + 3-Oxopalmitoyl-CoA (R03991, EC 2.3.1.16). Catalysed by acetyl-CoA acyltransferase: fadA (KH389_18560).
Step 5: Tetradecanoyl-CoA => trans-Tetradec-2-enoyl-CoA. Tetradecanoyl-CoA + FAD <=> trans-Tetradec-2-enoyl-CoA + FADH2 (R03990, EC 1.3.8.7). Catalysed by acyl-CoA dehydrogenase: KH389_16640.
Step 6: trans-Tetradec-2-enoyl-CoA <=> (S)-3-Hydroxytetradecanoyl-CoA. (S)-3-Hydroxytetradecanoyl-CoA <=> trans-Tetradec-2-enoyl-CoA + H2O (R04740, EC 4.2.1.17). Catalysed by enoyl-CoA hydratase: KH389_09970, KH389_15280; 3-hydroxyacyl-CoA dehydrogenase / enoyl-CoA hydratase / 3-hydroxybutyryl-CoA epimerase / enoyl-CoA isomerase: fadB.
Step 7: (S)-3-Hydroxytetradecanoyl-CoA <=> 3-Oxotetradecanoyl-CoA. (S)-3-Hydroxytetradecanoyl-CoA + NAD+ <=> 3-Oxotetradecanoyl-CoA + NADH (R04739, EC 1.1.1.35). Catalysed by 3-hydroxyacyl-CoA dehydrogenase / enoyl-CoA hydratase / 3-hydroxybutyryl-CoA epimerase / enoyl-CoA isomerase: fadB.
Step 8: 3-Oxotetradecanoyl-CoA <=> Lauroyl-CoA + Acetyl-CoA. Lauroyl-CoA + Acetyl-CoA <=> CoA + 3-Oxotetradecanoyl-CoA (R03858, EC 2.3.1.16). Catalysed by acetyl-CoA acyltransferase: fadA.
Step 9: Lauroyl-CoA => 2-trans-Dodecenoyl-CoA. Lauroyl-CoA + FAD <=> 2-trans-Dodecenoyl-CoA + FADH2 (R03857, EC 1.3.8.7). Catalysed by acyl-CoA dehydrogenase: KH389_16640.
Step 10: 2-trans-Dodecenoyl-CoA <=> (S)-3-Hydroxydodecanoyl-CoA. (S)-3-Hydroxydodecanoyl-CoA <=> 2-trans-Dodecenoyl-CoA + H2O (R04170, EC 4.2.1.17). Catalysed by enoyl-CoA hydratase: KH389_09970, KH389_15280; 3-hydroxyacyl-CoA dehydrogenase / enoyl-CoA hydratase / 3-hydroxybutyryl-CoA epimerase / enoyl-CoA isomerase: fadB.
Step 11: (S)-3-Hydroxydodecanoyl-CoA <=> 3-Oxododecanoyl-CoA. (S)-3-Hydroxydodecanoyl-CoA + NAD+ <=> 3-Oxododecanoyl-CoA + NADH + H+ (R04741, EC 1.1.1.35). Catalysed by 3-hydroxyacyl-CoA dehydrogenase / enoyl-CoA hydratase / 3-hydroxybutyryl-CoA epimerase / enoyl-CoA isomerase: fadB.
Step 12: 3-Oxododecanoyl-CoA <=> Decanoyl-CoA + Acetyl-CoA. Decanoyl-CoA + Acetyl-CoA <=> CoA + 3-Oxododecanoyl-CoA (R04742, EC 2.3.1.16). Catalysed by acetyl-CoA acyltransferase: fadA.
Step 13: Decanoyl-CoA => trans-Dec-2-enoyl-CoA. Decanoyl-CoA + FAD <=> trans-Dec-2-enoyl-CoA + FADH2 (R04754, EC 1.3.8.7). Catalysed by acyl-CoA dehydrogenase: KH389_16640.
Step 14: trans-Dec-2-enoyl-CoA <=> (S)-Hydroxydecanoyl-CoA. (S)-Hydroxydecanoyl-CoA <=> trans-Dec-2-enoyl-CoA + H2O (R04744, EC 4.2.1.17). Catalysed by enoyl-CoA hydratase: KH389_09970, KH389_15280; 3-hydroxyacyl-CoA dehydrogenase / enoyl-CoA hydratase / 3-hydroxybutyryl-CoA epimerase / enoyl-CoA isomerase: fadB.
Step 15: (S)-Hydroxydecanoyl-CoA <=> 3-Oxodecanoyl-CoA. Reaction R04743.
Step 16: 3-Oxodecanoyl-CoA <=> Octanoyl-CoA + Acetyl-CoA. Octanoyl-CoA + Acetyl-CoA <=> CoA + 3-Oxodecanoyl-CoA (R03778, EC 2.3.1.16). Catalysed by acetyl-CoA acyltransferase: fadA.
Step 17: Octanoyl-CoA => trans-Oct-2-enoyl-CoA. Octanoyl-CoA + FAD <=> trans-Oct-2-enoyl-CoA + FADH2 (R03777, EC 1.3.8.7). Catalysed by acyl-CoA dehydrogenase: KH389_16640.
Step 18: trans-Oct-2-enoyl-CoA <=> (S)-3-Hydroxyoctanoyl-CoA. (S)-3-Hydroxyoctanoyl-CoA <=> trans-Oct-2-enoyl-CoA + H2O (R04746, EC 4.2.1.17). Catalysed by enoyl-CoA hydratase: KH389_09970, KH389_15280; 3-hydroxyacyl-CoA dehydrogenase / enoyl-CoA hydratase / 3-hydroxybutyryl-CoA epimerase / enoyl-CoA isomerase: fadB.
Step 19: (S)-3-Hydroxyoctanoyl-CoA <=> 3-Oxooctanoyl-CoA. (S)-3-Hydroxyoctanoyl-CoA + NAD+ <=> 3-Oxooctanoyl-CoA + NADH + H+ (R04745, EC 1.1.1.35). Catalysed by 3-hydroxyacyl-CoA dehydrogenase / enoyl-CoA hydratase / 3-hydroxybutyryl-CoA epimerase / enoyl-CoA isomerase: fadB.
Step 20: 3-Oxooctanoyl-CoA <=> Hexanoyl-CoA + Acetyl-CoA. Hexanoyl-CoA + Acetyl-CoA <=> CoA + 3-Oxooctanoyl-CoA (R04747, EC 2.3.1.16). Catalysed by acetyl-CoA acyltransferase: fadA.
Step 21: Hexanoyl-CoA => trans-Hex-2-enoyl-CoA. Hexanoyl-CoA + FAD <=> trans-Hex-2-enoyl-CoA + FADH2 (R04751, EC 1.3.8.1, 1.3.8.7). Catalysed by butyryl-CoA dehydrogenase: KH389_09965; acyl-CoA dehydrogenase: KH389_16640.
Step 22: trans-Hex-2-enoyl-CoA <=> (S)-Hydroxyhexanoyl-CoA. (S)-Hydroxyhexanoyl-CoA <=> trans-Hex-2-enoyl-CoA + H2O (R04749, EC 4.2.1.17). Catalysed by enoyl-CoA hydratase: KH389_09970, KH389_15280; 3-hydroxyacyl-CoA dehydrogenase / enoyl-CoA hydratase / 3-hydroxybutyryl-CoA epimerase / enoyl-CoA isomerase: fadB.
Step 23: (S)-Hydroxyhexanoyl-CoA <=> 3-Oxohexanoyl-CoA. (S)-Hydroxyhexanoyl-CoA + NAD+ <=> 3-Oxohexanoyl-CoA + NADH + H+ (R04748, EC 1.1.1.35). Catalysed by 3-hydroxyacyl-CoA dehydrogenase / enoyl-CoA hydratase / 3-hydroxybutyryl-CoA epimerase / enoyl-CoA isomerase: fadB.
Step 24: 3-Oxohexanoyl-CoA <=> Butanoyl-CoA + Acetyl-CoA. Acetyl-CoA + Butanoyl-CoA <=> CoA + 3-Oxohexanoyl-CoA (R01177, EC 2.3.1.16, 2.3.1.9). Catalysed by acetyl-CoA C-acetyltransferase: KH389_03080, KH389_09960, KH389_11085, KH389_12550; acetyl-CoA acyltransferase: fadA.
Step 25: Butanoyl-CoA => Crotonoyl-CoA. Butanoyl-CoA + FAD <=> FADH2 + Crotonoyl-CoA (R01175, EC 1.3.8.1, 1.3.8.7). Catalysed by butyryl-CoA dehydrogenase: KH389_09965; acyl-CoA dehydrogenase: KH389_16640.
Step 26: Crotonoyl-CoA <=> (S)-3-Hydroxybutanoyl-CoA. (S)-3-Hydroxybutanoyl-CoA <=> Crotonoyl-CoA + H2O (R03026, EC 4.2.1.17). Catalysed by enoyl-CoA hydratase: KH389_09970, KH389_15280; 3-hydroxyacyl-CoA dehydrogenase / enoyl-CoA hydratase / 3-hydroxybutyryl-CoA epimerase / enoyl-CoA isomerase: fadB.
Step 27: (S)-3-Hydroxybutanoyl-CoA <=> Acetoacetyl-CoA. (S)-3-Hydroxybutanoyl-CoA + NAD+ <=> Acetoacetyl-CoA + NADH + H+ (R01975, EC 1.1.1.35). Catalysed by 3-hydroxyacyl-CoA dehydrogenase / enoyl-CoA hydratase / 3-hydroxybutyryl-CoA epimerase / enoyl-CoA isomerase: fadB.
Step 28: Acetoacetyl-CoA <=> Acetyl-CoA. 2 Acetyl-CoA <=> CoA + Acetoacetyl-CoA (R00238, EC 2.3.1.16, 2.3.1.9). Catalysed by acetyl-CoA C-acetyltransferase: KH389_03080, KH389_09960, KH389_11085, KH389_12550; acetyl-CoA acyltransferase: fadA.

Further reactions
Hexadecanoic acid <=> Palmitoyl-CoA. ATP + Hexadecanoic acid + CoA <=> AMP + Palmitoyl-CoA + Diphosphate (R01280, EC 6.2.1.3). Catalysed by long-chain-fatty-acid---CoA ligase: fadD2 (KH389_07710), fadD1 (KH389_07715).
(S)-3-Hydroxybutanoyl-CoA <=> (R)-3-Hydroxybutanoyl-CoA (R03276, EC 5.1.2.3). Catalysed by 3-hydroxyacyl-CoA dehydrogenase / enoyl-CoA hydratase / 3-hydroxybutyryl-CoA epimerase / enoyl-CoA isomerase: fadB.
Glutaryl-CoA => Crotonoyl-CoA. Glutaryl-CoA + FAD <=> FADH2 + Crotonoyl-CoA + CO2 (R02487, EC 1.3.8.6). Catalysed by glutaryl-CoA dehydrogenase: KH389_00570.
cis,cis-3,6-Dodecadienoyl-CoA <=> trans,cis-Lauro-2,6-dienoyl-CoA (R04756, EC 5.3.3.8). Catalysed by 3-hydroxyacyl-CoA dehydrogenase / enoyl-CoA hydratase / 3-hydroxybutyryl-CoA epimerase / enoyl-CoA isomerase: fadB.
Primary alcohol <=> Aldehyde. Primary alcohol + NAD+ <=> Aldehyde + NADH + H+ (R00623, EC 1.1.1.1). Catalysed by S-(hydroxymethyl)glutathione dehydrogenase / alcohol dehydrogenase: KH389_06060; alcohol dehydrogenase: yiaY (KH389_13660).
Oxidized rubredoxin => Reduced rubredoxin. 2 Reduced rubredoxin + NAD+ + H+ <=> 2 Oxidized rubredoxin + NADH (R02000, EC 1.18.1.1). Catalysed by rubredoxin---NAD+ reductase: KH389_26700.

This pathway is Fatty acid degradation - Pseudomonas qingdaonensis.
KEGG pathway pqi00071
Class: Metabolism > Lipid metabolism

Modules complete in this genome
beta-Oxidation, acyl-CoA synthesis (M00086)
beta-Oxidation (M00087)
